Selenocompound metabolism in unclassified Agathobaculum (metagenomic species pangenome msp_1017)
Subsystem of Gut microbiome atlas model msp_1017, a genome-scale metabolic model of unclassified Agathobaculum (metagenomic species pangenome msp_1017). It holds 3 reactions.
The model file names no subsystems; reactions are grouped by the subsystem or pathway that their identifiers have in BiGG, VMH, KEGG or MetaCyc, so a group may be only a fragment of its pathway.

1. Selenomethionine methanethiol-lyase (deaminating), EC 4.4.1.11
   H2O + Selenomethionine <-> NH3 + 2-Oxobutyrate + Methaneselenol  (cytosol)

2. Hydrogen selenide:NADP+ oxidoreductase, EC 1.8.1.-
   3 NADPH + 3 H+ + Selenite -> 3 H2O + 3 NADP + Selenide  (cytosol)

3. ATP:selenide, water phosphotransferase, EC 2.7.9.3
   H2O + ATP + Selenide <-> Phosphate + AMP + 2 H+ + Selenophosphate  (cytosol)